Organism: Frondihabitans australicus. Proteins placed by automatic annotation (unreviewed entries).

Member: glucose-1-phosphate adenylyltransferase (EC 2.7.7.27). Genes: glgC (C8E83_1284, A0A495IGH0)
  alpha-D-glucose 1-phosphate + ATP + H(+) = ADP-alpha-D-glucose + diphosphate [RHEA:12120]
Member: maltokinase (EC 2.7.1.175). Genes: C8E83_1666 (A0A495IEX3)
  D-maltose + ATP = alpha-maltose 1-phosphate + ADP + H(+) [RHEA:31915]
Other members. Genes: glgB (C8E83_0806, A0A495IED4)

Pathway: glycogen biosynthesis (glycan biosynthesis) in Frondihabitans australicus.
